D-gluconate degradation in Capronia coronata CBS 617.96

Class: Carbohydrate acid metabolism. Proteins placed by automatic annotation (unreviewed entries).

Member: gluconokinase (EC 2.7.1.12). Genes: A1O1_08204 (W9XXP4)
  D-gluconate + ATP = 6-phospho-D-gluconate + ADP + H(+) [RHEA:19433]
